Organism: Arabidopsis thaliana
Source: PlantRegMap
Method: promoter motif matches that lie in conserved elements or pass the FunTFBS conservation filter

Targets with a functional binding site (FunTFBS) (11):
MRLK, LSU1, MSRB4, MIR395d, AT1G77670, MSRB5, AT1G27040, AT5G02070, SHM7, AT5G26220, AT3G30845

Targets with a motif in a conserved element (88):
AT2G22201, LSU3, AT1G01870, HIPP27, MTO3, AT5G35960, AT2G37690, AT1G23280, MYB12, KUP7, AT2G42955, AT3G53611, AT1G52590, AT5G16720, HSF3, AT1G22790, AT2G37500, AT1G69070, SWEET12, AT2G32487, AT4G39150, RAV1, NF-YC13, AT5G16810, AT3G54450,
AT5G59240, ndhJ, AT4G34540, AT5G24620, DWA1, AT3G05400, LSU2, AT1G06690, NEK6, SULTR4;1, AT3G58550, APR2, AT2G22200, GATA4, AT1G03140, AT1G21245, RAB8, LSU4, UNE2, UBC29, AT2G46670, NADP-ME2, AT1G65990, AT1G10250, SRO4,
ERF-1, AT1G02270, AT1G29600, AT2G37700, AT3G51730, APR3, U60.1F, AT2G44580, BS1, ACS11, AT5G40340, DFL2, APR1, AT5G18880, CIB1, MPK20, AT1G29320, AT4G14450, AT1G04770, CYP96A5, AT4G35985, GSTL1, AT3G56200, AT1G62181, STS,
ATMG00240, WRKY50, AT1G05410, APS1, ATSDI1, AT2G44260, AT5G59250, SWEET11, AT3G47020, MIR170, JAZ1, AT3G47010, AT3G20530

Regulon: EIL3 targets
Transcription factor gene: AT1G73730
Family: EIL
Product: ETHYLENE-INSENSITIVE3-like 3
